A KEGG organism pathway
Organism: Metabacillus litoralis (Prokaryotes > Bacteria > Bacilli > Metabacillus)
Derived from the reference map by orthology, which does not show that the pathway is active here.

Reaction sequence 1:
(1) UMP <=> UDP. ATP + UMP <=> ADP + UDP (R00158, EC 2.7.4.22). Catalysed by uridylate kinase: pyrH (KDJ21_021055).
(2) UDP <=> UTP. ATP + UDP <=> ADP + UTP (R00156, EC 2.7.4.6). Catalysed by nucleoside-diphosphate kinase: ndk (KDJ21_014655), ndk (KDJ21_019725).
(3) UTP => CTP. ATP + UTP + Ammonia <=> ADP + Orthophosphate + CTP (R00571, EC 6.3.4.2). Catalysed by CTP synthase: KDJ21_006360. Alternatively: ATP + UTP + L-Glutamine + H2O <=> ADP + Orthophosphate + CTP + L-Glutamate (R00573, EC 6.3.4.2). Catalysed by CTP synthase: KDJ21_006360.
(4) CTP <=> CDP. ATP + CDP <=> ADP + CTP (R00570, EC 2.7.4.6). Catalysed by nucleoside-diphosphate kinase: ndk.

Reaction sequence 2:
(1) ADP => dADP. dADP + Thioredoxin disulfide + H2O <=> Thioredoxin + ADP (R02017, EC 1.17.4.1). Catalysed by ribonucleoside-diphosphate reductase alpha chain: KDJ21_001110; ribonucleoside-diphosphate reductase beta chain: KDJ21_001115, KDJ21_011480.
(2) dADP => dATP. ATP + dADP <=> ADP + dATP (R01137, EC 2.7.4.6). Catalysed by nucleoside-diphosphate kinase: ndk.
(3) New starting compound: GDP => dGDP. dGDP + Thioredoxin disulfide + H2O <=> GDP + Thioredoxin (R02019, EC 1.17.4.1). Catalysed by ribonucleoside-diphosphate reductase alpha chain: KDJ21_001110; ribonucleoside-diphosphate reductase beta chain: KDJ21_001115, KDJ21_011480.
(4) dGDP => dGTP. ATP + dGDP <=> ADP + dGTP (R01857, EC 2.7.4.6). Catalysed by nucleoside-diphosphate kinase: ndk.
(5) New starting compound: CDP => dCDP. dCDP + Thioredoxin disulfide + H2O <=> Thioredoxin + CDP (R02024, EC 1.17.4.1). Catalysed by ribonucleoside-diphosphate reductase alpha chain: KDJ21_001110; ribonucleoside-diphosphate reductase beta chain: KDJ21_001115, KDJ21_011480.
(6) dCDP <=> dCTP. ATP + dCDP <=> ADP + dCTP (R02326, EC 2.7.4.6). Catalysed by nucleoside-diphosphate kinase: ndk.
(7) New starting compound: UDP => dUDP. dUDP + Thioredoxin disulfide + H2O <=> Thioredoxin + UDP (R02018, EC 1.17.4.1). Catalysed by ribonucleoside-diphosphate reductase alpha chain: KDJ21_001110; ribonucleoside-diphosphate reductase beta chain: KDJ21_001115, KDJ21_011480.
(8) dUDP <=> dUTP. ATP + dUDP <=> ADP + dUTP (R02331, EC 2.7.4.6). Catalysed by nucleoside-diphosphate kinase: ndk.

Reaction sequence 3:
(1) Uracil <=> 5,6-Dihydrouracil. 5,6-Dihydrouracil + NAD+ <=> Uracil + NADH + H+ (R00977, EC 1.3.1.1). Catalysed by dihydropyrimidine dehydrogenase (NAD+) subunit PreA: preA (KDJ21_024195).
(2) 5,6-Dihydrouracil <=> 3-Ureidopropionate. 5,6-Dihydrouracil + H2O <=> 3-Ureidopropionate (R02269, EC 3.5.2.2). Catalysed by dihydropyrimidinase: hydA (KDJ21_024190).
(3) 3-Ureidopropionate => beta-Alanine. 3-Ureidopropionate + H2O <=> beta-Alanine + CO2 + Ammonia (R00905, EC 3.5.1.6). Catalysed by beta-ureidopropionase / N-carbamoyl-L-amino-acid hydrolase: KDJ21_023940, KDJ21_025230.
(4) New starting compound: Thymine <=> (R)-5,6-Dihydrothymine. (R)-5,6-Dihydrothymine + NAD+ <=> Thymine + NADH + H+ (R11026, EC 1.3.1.1). Catalysed by dihydropyrimidine dehydrogenase (NAD+) subunit PreA: preA.
(5) (R)-5,6-Dihydrothymine <=> (R)-3-Ureidoisobutyrate. (R)-5,6-Dihydrothymine + H2O <=> (R)-3-Ureidoisobutyrate (R03055, EC 3.5.2.2). Catalysed by dihydropyrimidinase: hydA.
(6) (R)-3-Ureidoisobutyrate => (R)-3-Amino-2-methylpropanoate. (R)-3-Ureidoisobutyrate + H2O <=> (R)-3-Amino-2-methylpropanoate + CO2 + Ammonia (R04666, EC 3.5.1.6). Catalysed by beta-ureidopropionase / N-carbamoyl-L-amino-acid hydrolase: KDJ21_023940, KDJ21_025230.

Reaction sequence 4:
(1) L-Glutamine => Carbamoyl phosphate. 2 ATP + L-Glutamine + HCO3- + H2O <=> 2 ADP + Orthophosphate + L-Glutamate + Carbamoyl phosphate (R00575, EC 6.3.5.5). Catalysed by carbamoyl-phosphate synthase large subunit: KDJ21_000325, carB (KDJ21_021575); carbamoyl-phosphate synthase small subunit: KDJ21_000330, KDJ21_021580.
(2) Carbamoyl phosphate => N-Carbamoyl-L-aspartate. Carbamoyl phosphate + L-Aspartate <=> Orthophosphate + N-Carbamoyl-L-aspartate (R01397, EC 2.1.3.2). Catalysed by aspartate carbamoyltransferase catalytic subunit: KDJ21_021590.
(3) N-Carbamoyl-L-aspartate <=> (S)-Dihydroorotate. (S)-Dihydroorotate + H2O <=> N-Carbamoyl-L-aspartate (R01993, EC 3.5.2.3). Catalysed by dihydroorotase: KDJ21_021585.
(4) (S)-Dihydroorotate <=> Orotate. (S)-Dihydroorotate + NAD+ <=> Orotate + H+ + NADH (R01869, EC 1.3.1.14). Catalysed by dihydroorotate dehydrogenase electron transfer subunit: KDJ21_021570; dihydroorotate dehydrogenase (NAD+) catalytic subunit: KDJ21_021565.
(5) Orotate + 5-Phospho-alpha-D-ribose 1-diphosphate <=> Orotidine 5'-phosphate. Orotidine 5'-phosphate + Diphosphate <=> Orotate + 5-Phospho-alpha-D-ribose 1-diphosphate (R01870, EC 2.4.2.10). Catalysed by orotate phosphoribosyltransferase: pyrE (KDJ21_021555).
(6) Orotidine 5'-phosphate => UMP. Orotidine 5'-phosphate <=> UMP + CO2 (R00965, EC 4.1.1.23). Catalysed by orotidine-5'-phosphate decarboxylase: pyrF (KDJ21_021560).

Reaction sequence 5 (genes listed for only part of it):
(1) UDP => dUDP. Reaction R02018 (KDJ21_001110, KDJ21_001115, KDJ21_011480), as in step 7 of reaction sequence 2.
(2) dUDP <=> dUTP. Reaction R02331 (ndk), as in step 8 of reaction sequence 2.
(3) dUTP => dUMP. Reaction R02100. No gene is listed for this step.
(4) dUMP => dTMP. dUMP + 5,10-Methylenetetrahydrofolate <=> Dihydrofolate + dTMP (R02101, EC 2.1.1.45). Catalysed by thymidylate synthase: KDJ21_015210.
(5) dTMP => dTDP. ATP + dTMP <=> ADP + dTDP (R02094, EC 2.7.4.9). Catalysed by dTMP kinase: tmk (KDJ21_005090).
(6) dTDP <=> dTTP. ATP + dTDP <=> ADP + dTTP (R02093, EC 2.7.4.6). Catalysed by nucleoside-diphosphate kinase: ndk.

Further reactions:
Uracil => UMP. UMP + Diphosphate <=> Uracil + 5-Phospho-alpha-D-ribose 1-diphosphate (R00966, EC 2.4.2.9). Catalysed by uracil phosphoribosyltransferase: upp (KDJ21_006610); pyrimidine operon attenuation protein / uracil phosphoribosyltransferase: pyrR (KDJ21_021600).
UMP => Uridine. UMP + H2O <=> Uridine + Orthophosphate (R00963, EC 3.1.3.5). Catalysed by 5'-nucleotidase: KDJ21_015750; 2',3'-cyclic-nucleotide 2'-phosphodiesterase / 3'-nucleotidase / 5'-nucleotidase: KDJ21_005715.
Uridine => UMP. ATP + Uridine <=> ADP + UMP (R00964, EC 2.7.1.48). Catalysed by uridine kinase: udk (KDJ21_012700), KDJ21_017315.
Uridine => UMP. UTP + Uridine <=> UDP + UMP (R00967). Catalysed by uridine kinase: udk, KDJ21_017315.
Uridine => UMP. GTP + Uridine <=> GDP + UMP (R00968, EC 2.7.1.48). Catalysed by uridine kinase: udk, KDJ21_017315.
Uridine => UMP. ITP + Uridine <=> IDP + UMP (R00970). Catalysed by uridine kinase: udk, KDJ21_017315.
Uridine <=> Uracil. Uridine + Orthophosphate <=> Uracil + alpha-D-Ribose 1-phosphate (R01876, EC 2.4.2.2). Catalysed by pyrimidine-nucleoside phosphorylase: KDJ21_014280; purine/pyrimidine-nucleoside phosphorylase: KDJ21_016260.
Uridine => UMP. dGTP + Uridine <=> dGDP + UMP (R01880). Catalysed by uridine kinase: udk, KDJ21_017315.
Uridine => UMP. dTTP + Uridine <=> dTDP + UMP (R02097). Catalysed by uridine kinase: udk, KDJ21_017315.
Uridine => UMP. dCTP + Uridine <=> dCDP + UMP (R02327). Catalysed by uridine kinase: udk, KDJ21_017315.
Uridine => UMP. dUTP + Uridine <=> dUDP + UMP (R02332). Catalysed by uridine kinase: udk, KDJ21_017315.
dUMP => dUDP. ATP + dUMP <=> ADP + dUDP (R02098, EC 2.7.4.9). Catalysed by dTMP kinase: tmk.
dUMP => Deoxyuridine. dUMP + H2O <=> Deoxyuridine + Orthophosphate (R02102, EC 3.1.3.5). Catalysed by 5'-nucleotidase: KDJ21_015750; 2',3'-cyclic-nucleotide 2'-phosphodiesterase / 3'-nucleotidase / 5'-nucleotidase: KDJ21_005715.
Deoxyuridine => dUMP. ATP + Deoxyuridine <=> ADP + dUMP (R02099, EC 2.7.1.21). Catalysed by thymidine kinase: KDJ21_006470.
Deoxyuridine <=> Uracil. Deoxyuridine + Orthophosphate <=> Uracil + 2-Deoxy-D-ribose 1-phosphate (R02484, EC 2.4.2.2). Catalysed by pyrimidine-nucleoside phosphorylase: KDJ21_014280.
dTMP => Thymidine. dTMP + H2O <=> Thymidine + Orthophosphate (R01569, EC 3.1.3.5). Catalysed by 5'-nucleotidase: KDJ21_015750; 2',3'-cyclic-nucleotide 2'-phosphodiesterase / 3'-nucleotidase / 5'-nucleotidase: KDJ21_005715.
Thymidine => dTMP. ATP + Thymidine <=> ADP + dTMP (R01567, EC 2.7.1.21). Catalysed by thymidine kinase: KDJ21_006470.
Thymidine <=> Thymine + 2-Deoxy-D-ribose 1-phosphate. Thymidine + Orthophosphate <=> Thymine + 2-Deoxy-D-ribose 1-phosphate (R01570, EC 2.4.2.2). Catalysed by pyrimidine-nucleoside phosphorylase: KDJ21_014280; purine/pyrimidine-nucleoside phosphorylase: KDJ21_016260.
dTTP => dTMP. dTTP + H2O <=> dTMP + Diphosphate (R11323, EC 3.6.1.-). Catalysed by nucleoside triphosphate pyrophosphatase: KDJ21_012355.
UTP => UMP. UTP + H2O <=> UMP + Diphosphate (R00662, EC 3.6.1.-). Catalysed by nucleoside triphosphate pyrophosphatase: KDJ21_012355.
CTP => CMP. CTP + H2O <=> CMP + Diphosphate (R00515, EC 3.6.1.-). Catalysed by nucleoside triphosphate pyrophosphatase: KDJ21_012355.
Cytosine <=> Cytidine. Cytidine + Orthophosphate <=> Cytosine + alpha-D-Ribose 1-phosphate (R02296, EC 2.4.2.2). Catalysed by pyrimidine-nucleoside phosphorylase: KDJ21_014280; purine/pyrimidine-nucleoside phosphorylase: KDJ21_016260.
Cytidine => CMP. ATP + Cytidine <=> ADP + CMP (R00513, EC 2.7.1.48). Catalysed by uridine kinase: udk, KDJ21_017315.
CMP => Cytidine. CMP + H2O <=> Cytidine + Orthophosphate (R00511, EC 3.1.3.5). Catalysed by 5'-nucleotidase: KDJ21_015750; 2',3'-cyclic-nucleotide 2'-phosphodiesterase / 3'-nucleotidase / 5'-nucleotidase: KDJ21_005715.
Cytidine => CMP. UTP + Cytidine <=> UDP + CMP (R00516). Catalysed by uridine kinase: udk, KDJ21_017315.
CMP <=> CDP. ATP + CMP <=> ADP + CDP (R00512, EC 2.7.4.25). Catalysed by CMP/dCMP kinase: cmk (KDJ21_014560).
dCMP => dUMP. dCMP + H2O <=> dUMP + Ammonia (R01663, EC 3.5.4.12). Catalysed by dCMP deaminase: KDJ21_012805.
dCMP => Deoxycytidine. dCMP + H2O <=> Deoxycytidine + Orthophosphate (R01664, EC 3.1.3.5). Catalysed by 5'-nucleotidase: KDJ21_015750; 2',3'-cyclic-nucleotide 2'-phosphodiesterase / 3'-nucleotidase / 5'-nucleotidase: KDJ21_005715.
Deoxycytidine => dCMP. ATP + Deoxycytidine <=> ADP + dCMP (R01666, EC 2.7.1.74). Catalysed by deoxyadenosine/deoxycytidine kinase: KDJ21_005180.
dCMP <=> dCDP. ATP + dCMP <=> ADP + dCDP (R01665, EC 2.7.4.25). Catalysed by CMP/dCMP kinase: cmk.
2'-Deoxy-5-hydroxymethylcytidine-5'-diphosphate => 2'-Deoxy-5-hydroxymethylcytidine-5'-triphosphate. 2'-Deoxy-5-hydroxymethylcytidine-5'-diphosphate + ATP <=> 2'-Deoxy-5-hydroxymethylcytidine-5'-triphosphate + ADP (R00139, EC 2.7.4.6). Catalysed by nucleoside-diphosphate kinase: ndk.
Deoxycytidine => Deoxyuridine. Deoxycytidine + H2O <=> Deoxyuridine + Ammonia (R02485, EC 3.5.4.5). Catalysed by cytidine deaminase: KDJ21_012950.
Cytidine => CMP. GTP + Cytidine <=> GDP + CMP (R00517, EC 2.7.1.48). Catalysed by uridine kinase: udk, KDJ21_017315.
Cytidine => CMP. dATP + Cytidine <=> dADP + CMP (R01548). Catalysed by uridine kinase: udk, KDJ21_017315.
Cytidine => Uridine. Cytidine + H2O <=> Uridine + Ammonia (R01878, EC 3.5.4.5). Catalysed by cytidine deaminase: KDJ21_012950.
Cytidine => CMP. dGTP + Cytidine <=> dGDP + CMP (R02091). Catalysed by uridine kinase: udk, KDJ21_017315.
Cytidine => CMP. dCTP + Cytidine <=> dCDP + CMP (R02371). Catalysed by uridine kinase: udk, KDJ21_017315.
Cytidine => CMP. dUTP + Cytidine <=> dUDP + CMP (R02372). Catalysed by uridine kinase: udk, KDJ21_017315.
2',3'-Cyclic UMP => 3'-UMP. 2',3'-Cyclic UMP + H2O <=> 3'-UMP (R03538, EC 3.1.4.16). Catalysed by 2',3'-cyclic-nucleotide 2'-phosphodiesterase / 3'-nucleotidase / 5'-nucleotidase: KDJ21_005715; 2',3'-cyclic-nucleotide 2'-phosphodiesterase: KDJ21_020815.
3'-UMP => Uridine. 3'-UMP + H2O <=> Uridine + Orthophosphate (R01877, EC 3.1.3.6). Catalysed by 2',3'-cyclic-nucleotide 2'-phosphodiesterase / 3'-nucleotidase / 5'-nucleotidase: KDJ21_005715.
2',3'-Cyclic CMP => 3'-CMP. 2',3'-Cyclic CMP + H2O <=> 3'-CMP (R03929, EC 3.1.4.16). Catalysed by 2',3'-cyclic-nucleotide 2'-phosphodiesterase / 3'-nucleotidase / 5'-nucleotidase: KDJ21_005715; 2',3'-cyclic-nucleotide 2'-phosphodiesterase: KDJ21_020815.
3'-CMP => Cytidine. 3'-CMP + H2O <=> Cytidine + Orthophosphate (R02370, EC 3.1.3.6). Catalysed by 2',3'-cyclic-nucleotide 2'-phosphodiesterase / 3'-nucleotidase / 5'-nucleotidase: KDJ21_005715.

The pathway described above: Pyrimidine metabolism - Metabacillus litoralis
KEGG pathway mlit00240
Class: Metabolism > Nucleotide metabolism

Modules complete in this genome:
Pyrimidine ribonucleotide biosynthesis, UMP => UDP/UTP,CDP/CTP (M00052)
Deoxyribonucleotide biosynthesis, ADP/GDP/CDP/UDP => dATP/dGTP/dCTP/dUTP (M00053)
